Pathway: Phosphonate and phosphinate metabolism - Pseudomonas atacamensis
KEGG pathway pata00440
Organism: Pseudomonas atacamensis (Prokaryotes > Bacteria > other Gammaproteobacteria > Pseudomonas)
Genes are placed on KEGG's reference pathway by orthology. The organism may not use every step.
Only part of this genome's gene assignments is listed here.
Class: Metabolism > Metabolism of other amino acids

## Reactions
  Phosphonoacetaldehyde => Acetaldehyde. Phosphonoacetaldehyde + H2O <=> Acetaldehyde + Orthophosphate (R00747, EC 3.11.1.1). Catalysed by phosphonoacetaldehyde hydrolase: JWU58_10335.
